# External stimuli response > toxic compounds > arsenic > glutathione-mediated detoxification > phytochelatin synthase (PCS)

Organism: Quercus lobata
Source: MapMan bin assignment (PLAZA 5.0)

Genes assigned to this bin (2):
- LOC115961054 (glutathione gamma-glutamylcysteinyltransferase 3-like)
- LOC115962285 (glutathione gamma-glutamylcysteinyltransferase 1-like)

Identifier: 26.7.2.3.1
Parent bin: External stimuli response > toxic compounds > arsenic > glutathione-mediated detoxification
